Organism: Ophiocordyceps unilateralis. Proteins placed by automatic annotation (unreviewed entries).

Sub-pathway: isopentenyl diphosphate from (R)-mevalonate
Step 1 of 3: mevalonate kinase (EC 2.7.1.36). Genes: XA68_12402 (A0A2A9PD36), XA68_14606 (A0A2A9PLF7)
  (R)-mevalonate + ATP = (R)-5-phosphomevalonate + ADP + H(+) [RHEA:17065]
Step 2 of 3: phosphomevalonate kinase (EC 2.7.4.2). Genes: XA68_13963 (A0A2A9PLX6)
  (R)-5-phosphomevalonate + ATP = (R)-5-diphosphomevalonate + ADP [RHEA:16341]
Step 3 of 3: diphosphomevalonate decarboxylase (EC 4.1.1.33). Genes: XA68_13418 (A0A2A9PB59)
  (R)-5-diphosphomevalonate + ATP = isopentenyl diphosphate + ADP + CO2 + phosphate [RHEA:23732]

Pathway: isopentenyl diphosphate biosynthesis via mevalonate pathway (isoprenoid biosynthesis) in Ophiocordyceps unilateralis.
